Protein glycosylation in Sagittarius serpentarius

Class: Protein modification. Proteins placed by automatic annotation (unreviewed entries).

Member: alpha-1,6-mannosyl-glycoprotein 2-beta-N-acetylglucosaminyltransferase (EC 2.4.1.143). Genes: Mgat2 (SAGSER_R13615, A0A7L2HV13)
  an N(4)-{beta-D-GlcNAc-(1->2)-alpha-D-Man-(1->3)-[alpha-D-Man-(1->6)]-beta-D-Man-(1->4)-beta-D-GlcNAc-(1->4)-beta-D-GlcNAc}-L-asparaginyl-[protein] + UDP-N-acetyl-alpha-D-glucosamine = N(4)-{beta-D-GlcNAc-(1->2)-alpha-D-Man-(1->3)-[beta-D-GlcNAc-(1->2)-alpha-D-Man-(1->6)]-beta-D-Man-(1->4)-beta-D-GlcNAc-(1->4)-beta-D-GlcNAc}-L-asparaginyl-[protein] + UDP + H(+) [RHEA:12941]
Member: UDP-N-acetylglucosamine--dolichyl-phosphate N-acetylglucosaminephosphotransferase (EC 2.7.8.15). Genes: Dpagt1 (SAGSER_R02842, A0A7L2HI48)
  a di-trans,poly-cis-dolichyl phosphate + UDP-N-acetyl-alpha-D-glucosamine = an N-acetyl-alpha-D-glucosaminyl-diphospho-di-trans,poly-cis-dolichol + UMP [RHEA:13289]
Member: dolichyldiphosphatase (EC 3.6.1.43). Genes: Dolpp1 (SAGSER_R05566, A0A7L2HWA7)
  a di-trans,poly-cis-dolichyl diphosphate + H2O = a di-trans,poly-cis-dolichyl phosphate + phosphate + H(+) [RHEA:14385]
Member: xylosylprotein 4-beta-galactosyltransferase (EC 2.4.1.133). Genes: B4galt7 (SAGSER_R02918, A0A7L2H7C6)
  3-O-(beta-D-xylosyl)-L-seryl-[protein] + UDP-alpha-D-galactose = 3-O-(beta-D-galactosyl-(1->4)-beta-D-xylosyl)-L-seryl-[protein] + UDP + H(+) [RHEA:15297]
Member: N-acetylgalactosaminide beta-1,3-galactosyltransferase (EC 2.4.1.122). Genes: C1galt1 (SAGSER_R07921, A0A7L2H3S8)
  an N-acetyl-alpha-D-galactosaminyl derivative + UDP-alpha-D-galactose = a beta-D-galactosyl-(1->3)-N-acetyl-alpha-D-galactosaminyl derivative + UDP + H(+) [RHEA:15621]
Member: glucuronosyl-N-acetylglucosaminyl-proteoglycan 4-alpha-N-acetylglucosaminyltransferase (EC 2.4.1.224). Genes: Ext1c (SAGSER_R11250, A0A7L2H7E1)
  3-O-{[(1->4)-beta-D-GlcA-(1->4)-alpha-D-GlcNAc](n)-(1->4)-beta-D-GlcA-(1->3)-beta-D-Gal-(1->3)-beta-D-Gal-(1->4)-beta-D-Xyl}-L-seryl-[protein] + UDP-N-acetyl-alpha-D-glucosamine = 3-O-{alpha-D-GlcNAc-[(1->4)-beta-D-GlcA-(1->4)-alpha-D-GlcNAc](n)-(1->4)-beta-D-GlcA-(1->3)-beta-D-Gal-(1->3)-beta-D-Gal-(1->4)-beta-D-Xyl}-L-seryl-[protein] + UDP + H(+) [RHEA:16213]
Member: alpha-1,6-mannosyl-glycoprotein 6-beta-N-acetylglucosaminyltransferase (EC 2.4.1.155). Genes: Mgat5_0 (SAGSER_R09236, A0A7L2H4D3), Mgat5b (SAGSER_R01045, A0A7L2HRL0)
  N(4)-{beta-D-GlcNAc-(1->2)-[beta-D-GlcNAc-(1->4)]-alpha-D-Man-(1->3)-[beta-D-GlcNAc-(1->2)-alpha-D-Man-(1->6)]-beta-D-Man-(1->4)-beta-D-GlcNAc-(1->4)-beta-D-GlcNAc}-L-asparaginyl-[protein] + UDP-N-acetyl-alpha-D-glucosamine = N(4)-{beta-D-GlcNAc-(1->2)-[beta-D-GlcNAc-(1->4)]-alpha-D-Man-(1->3)-[beta-D-GlcNAc-(1->2)-[beta-D-GlcNAc-(1->6)]-alpha-D-Man-(1->6)]-beta-D-Man-(1->4)-beta-D-GlcNAc-(1->4)-beta-D-GlcNAc}-L-asparaginyl-[protein] + UDP + H(+) [RHEA:16921]
Member: N-acetyllactosamine synthase (EC 2.4.1.90). Genes: B4galt1 (SAGSER_R10067, A0A7L2HSH9), B4galt4 (SAGSER_R12548, A0A7L2HSS3), B4galt2 (SAGSER_R03057, A0A7L2HVR7)
  N-acetyl-D-glucosamine + UDP-alpha-D-galactose = beta-D-galactosyl-(1->4)-N-acetyl-D-glucosamine + UDP + H(+) [RHEA:17745]
Member: dolichyl-phosphate beta-D-mannosyltransferase (EC 2.4.1.83). Genes: Dpm1 (SAGSER_R08069, A0A7L2H3K9)
  a di-trans,poly-cis-dolichyl phosphate + GDP-alpha-D-mannose = a di-trans,poly-cis-dolichyl beta-D-mannosyl phosphate + GDP [RHEA:21184]
Member: dolichyl-diphosphooligosaccharide--protein glycotransferase (EC 2.4.99.18). Genes: Stt3b (SAGSER_R04892, A0A7L2H6B1), Stt3a (SAGSER_R12804, A0A7L2HHR5)
  a di-trans,poly-cis-dolichyl diphosphooligosaccharide + L-asparaginyl-[protein] = N(4)-(oligosaccharide-(1->4)-N-acetyl-beta-D-glucosaminyl-(1->4)-N-acetyl-beta-D-glucosaminyl)-L-asparaginyl-[protein] + a di-trans,poly-cis-dolichyl diphosphate + H(+) [RHEA:22980]
Member: galactosylgalactosylxylosylprotein 3-beta-glucuronosyltransferase (EC 2.4.1.135). Genes: B3gat2 (SAGSER_R04004, A0A7L2H992), B3gat1_0 (SAGSER_R12612, A0A7L2HLA5), B3gat1_1 (SAGSER_R06898, A0A7L2HPQ5)
  3-O-(beta-D-galactosyl-(1->3)-beta-D-galactosyl-(1->4)-beta-D-xylosyl)-L-seryl-[protein] + UDP-alpha-D-glucuronate = 3-O-(beta-D-GlcA-(1->3)-beta-D-Gal-(1->3)-beta-D-Gal-(1->4)-beta-D-Xyl)-L-seryl-[protein] + UDP + H(+) [RHEA:24168]
Member: GDP-Man:Man1GlcNAc2-PP-dolichol alpha-1,3-mannosyltransferase (EC 2.4.1.132); GDP-Man:Man2GlcNAc2-PP-dolichol alpha-1,6-mannosyltransferase (EC 2.4.1.257). Genes: Alg2 (SAGSER_R02246, A0A7L2HQY6)
  a beta-D-Man-(1->4)-beta-D-GlcNAc-(1->4)-alpha-D-GlcNAc-diphospho-di-trans,poly-cis-dolichol + GDP-alpha-D-mannose = an alpha-D-Man-(1->3)-beta-D-Man-(1->4)-beta-D-GlcNAc-(1->4)-alpha-D-GlcNAc-diphospho-di-trans,poly-cis-dolichol + GDP + H(+) [RHEA:29515]
  an alpha-D-Man-(1->3)-beta-D-Man-(1->4)-beta-D-GlcNAc-(1->4)-alpha-D-GlcNAc-diphospho-di-trans,poly-cis-dolichol + GDP-alpha-D-mannose = an alpha-D-Man-(1->3)-[alpha-D-Man-(1->6)]-beta-D-Man-(1->4)-beta-D-GlcNAc-(1->4)-alpha-D-GlcNAc-diphospho-di-trans,poly-cis-dolichol + GDP + H(+) [RHEA:29519]
Member: GDP-Man:Man3GlcNAc2-PP-dolichol alpha-1,2-mannosyltransferase (EC 2.4.1.131). Genes: Alg11 (SAGSER_R08740, A0A7L2I6R2)
  an alpha-D-Man-(1->3)-[alpha-D-Man-(1->6)]-beta-D-Man-(1->4)-beta-D-GlcNAc-(1->4)-alpha-D-GlcNAc-diphospho-di-trans,poly-cis-dolichol + 2 GDP-alpha-D-mannose = an alpha-D-Man-(1->2)-alpha-D-Man-(1->2)-alpha-D-Man-(1->3)-[alpha-D-Man-(1->6)]-beta-D-Man-(1->4)-beta-D-GlcNAc-(1->4)-alpha-D-GlcNAc-diphospho-di-trans,poly-cis-dolichol + 2 GDP + 2 H(+) [RHEA:29523]
Member: dolichyl-P-Man:Man5GlcNAc2-PP-dolichol alpha-1,3-mannosyltransferase (EC 2.4.1.258). Genes: Alg3 (SAGSER_R09356, A0A7L2HDP9)
  an alpha-D-Man-(1->2)-alpha-D-Man-(1->2)-alpha-D-Man-(1->3)-[alpha-D-Man-(1->6)]-beta-D-Man-(1->4)-beta-D-GlcNAc-(1->4)-alpha-D-GlcNAc-diphospho-di-trans,poly-cis-dolichol + a di-trans,poly-cis-dolichyl beta-D-mannosyl phosphate = an alpha-D-Man-(1->2)-alpha-D-Man-(1->2)-alpha-D-Man-(1->3)-[alpha-D-Man-(1->3)-alpha-D-Man-(1->6)]-beta-D-Man-(1->4)-beta-D-GlcNAc-(1->4)-alpha-D-GlcNAc-diphospho-di-trans,poly-cis-dolichol + a di-trans,poly-cis-dolichyl phosphate + H(+) [RHEA:29527]
Member: dolichyl-P-Man:Man7GlcNAc2-PP-dolichol alpha-1,6-mannosyltransferase (EC 2.4.1.260). Genes: Alg12 (SAGSER_R05263, A0A7L2HGS6)
  an alpha-D-Man-(1->2)-alpha-D-Man-(1->2)-alpha-D-Man-(1->3)-[alpha-D-Man-(1->2)-alpha-D-Man-(1->3)-alpha-D-Man-(1->6)]-beta-D-Man-(1->4)-beta-D-GlcNAc-(1->4)-alpha-D-GlcNAc-diphospho-di-trans,poly-cis-dolichol + a di-trans,poly-cis-dolichyl beta-D-mannosyl phosphate = an alpha-D-Man-(1->2)-alpha-D-Man-(1->2)-alpha-D-Man-(1->3)-[alpha-D-Man-(1->2)-alpha-D-Man-(1->3)-[alpha-D-Man-(1->6)]-alpha-D-Man-(1->6)]-beta-D-Man-(1->4)-beta-D-GlcNAc-(1->4)-alpha-D-GlcNAc-diphospho-di-trans,poly-cis-dolichol + a di-trans,poly-cis-dolichyl phosphate + H(+) [RHEA:29535]
Member: dolichyl-P-Glc:Man9GlcNAc2-PP-dolichol alpha-1,3-glucosyltransferase (EC 2.4.1.267). Genes: Alg6 (SAGSER_R01217, A0A7L2I3A6)
  an alpha-D-Man-(1->2)-alpha-D-Man-(1->2)-alpha-D-Man-(1->3)-[alpha-D-Man-(1->2)-alpha-D-Man-(1->3)-[alpha-D-Man-(1->2)-alpha-D-Man-(1->6)]-alpha-D-Man-(1->6)]-beta-D-Man-(1->4)-beta-D-GlcNAc-(1->4)-alpha-D-GlcNAc-diphospho-di-trans,poly-cis-dolichol + a di-trans,poly-cis-dolichyl beta-D-glucosyl phosphate = an alpha-D-Glc-(1->3)-alpha-D-Man-(1->2)-alpha-D-Man-(1->2)-alpha-D-Man-(1->3)-[alpha-D-Man-(1->2)-alpha-D-Man-(1->3)-[alpha-D-Man-(1->2)-alpha-D-Man-(1->6)]-alpha-D-Man-(1->6)]-beta-D-Man-(1->4)-beta-D-GlcNAc-(1->4)-alpha-D-GlcNAc-diphospho-di-trans,poly-cis-dolichol + a di-trans,poly-cis-dolichyl phosphate + H(+) [RHEA:30635]
Member: glucosylceramide beta-1,4-galactosyltransferase (EC 2.4.1.274). Genes: B4galt5 (SAGSER_R03754, A0A7L2H921)
  a beta-D-glucosyl-(1<->1')-N-acylsphing-4-enine + UDP-alpha-D-galactose = a beta-D-Gal-(1->4)-beta-D-Glc-(1<->1)-Cer(d18:1(4E)) + UDP + H(+) [RHEA:31495]
Member: protein O-mannose beta-1,4-N-acetylglucosaminyltransferase (EC 2.4.1.312). Genes: Pomgnt2 (SAGSER_R09256, A0A7L2HAL5)
  3-O-(alpha-D-mannosyl)-L-threonyl-[protein] + UDP-N-acetyl-alpha-D-glucosamine = 3-O-(N-acetyl-beta-D-glucosaminyl-(1->4)-alpha-D-mannosyl)-L-threonyl-[protein] + UDP + H(+) [RHEA:37663]
Member: polypeptide N-acetylgalactosaminyltransferase (EC 2.4.1.41). Genes: Galnt6 (SAGSER_R10799, A0A7L2H0S3), Galnt10 (SAGSER_R04194, A0A7L2H5M5), Galnt14 (SAGSER_R03015, A0A7L2HNQ6), Galnt7 (SAGSER_R06424, A0A7L2HR56), Galnt16 (SAGSER_R08848, A0A7L2HT67), Galnt11 (SAGSER_R03520, A0A7L2I642)
  L-threonyl-[protein] + UDP-N-acetyl-alpha-D-galactosamine = a 3-O-[N-acetyl-alpha-D-galactosaminyl]-L-threonyl-[protein] + UDP + H(+) [RHEA:52424]
  L-seryl-[protein] + UDP-N-acetyl-alpha-D-galactosamine = a 3-O-[N-acetyl-alpha-D-galactosaminyl]-L-seryl-[protein] + UDP + H(+) [RHEA:23956]
Member: dolichyl-phosphate-mannose--protein mannosyltransferase (EC 2.4.1.109). Genes: Pomt1 (SAGSER_R00887, A0A7L2HTC5)
  a di-trans,poly-cis-dolichyl beta-D-mannosyl phosphate + L-threonyl-[protein] = 3-O-(alpha-D-mannosyl)-L-threonyl-[protein] + a di-trans,poly-cis-dolichyl phosphate + H(+) [RHEA:53396]
  a di-trans,poly-cis-dolichyl beta-D-mannosyl phosphate + L-seryl-[protein] = 3-O-(alpha-D-mannosyl)-L-seryl-[protein] + a di-trans,poly-cis-dolichyl phosphate + H(+) [RHEA:17377]
Member. Genes: Pomgnt1 (SAGSER_R05722, A0A7L2HFE3)
  3-O-(alpha-D-mannosyl)-L-threonyl-[protein] + UDP-N-acetyl-alpha-D-glucosamine = 3-O-(N-acetyl-beta-D-glucosaminyl-(1->2)-alpha-D-mannosyl)-L-threonyl-[protein] + UDP + H(+) [RHEA:54128]
Member. Genes: Fut7 (SAGSER_R11136, A0A7L2H9L1)
  an N-acetyl-alpha-neuraminyl-(2->3)-beta-D-galactosyl-(1->4)-N-acetyl-beta-D-glucosaminyl derivative + GDP-beta-L-fucose = an alpha-Neu5Ac-(2->3)-beta-D-Gal-(1->4)-[alpha-L-Fuc-(1->3)]-beta-D-GlcNAc derivative + GDP + H(+) [RHEA:56076]
Member: 4-galactosyl-N-acetylglucosaminide 3-alpha-L-fucosyltransferase (EC 2.4.1.152). Genes: Fut9 (SAGSER_R13582, A0A7L2H514)
  an N-acetyl-alpha-neuraminyl-(2->3)-beta-D-galactosyl-(1->4)-N-acetyl-beta-D-glucosaminyl derivative + GDP-beta-L-fucose = an alpha-Neu5Ac-(2->3)-beta-D-Gal-(1->4)-[alpha-L-Fuc-(1->3)]-beta-D-GlcNAc derivative + GDP + H(+) [RHEA:56076]
  a beta-D-galactosyl-(1->4)-N-acetyl-beta-D-glucosaminyl derivative + GDP-beta-L-fucose = a beta-D-galactosyl-(1->4)-[alpha-L-fucosyl-(1->3)]-N-acetyl-beta-D-glucosaminyl derivative + GDP + H(+) [RHEA:14257]
  a neolactoside nLc4Cer + GDP-beta-L-fucose = a neolactoside III(3)-alpha-Fuc-nLc4Cer + GDP + H(+) [RHEA:48376]
  an alpha-Neu5Ac-(2->3)-beta-D-Gal-(1->4)-beta-D-GlcNAc-(1->3)-beta-D-Gal-(1->4)-beta-D-GlcNAc derivative + GDP-beta-L-fucose = an alpha-Neu5Ac-(2->3)-beta-D-Gal-(1->4)-beta-D-GlcNAc-(1->3)-beta-D-Gal-(1->4)-[alpha-L-Fuc-(1->3)]-beta-D-GlcNAc derivative + GDP + H(+) [RHEA:68044]
  an alpha-L-Fuc-(1->2)-beta-D-Gal-(1->4)-beta-D-GlcNAc derivative + GDP-beta-L-fucose = an alpha-L-Fuc-(1->2)-beta-D-Gal-(1->4)-[alpha-L-Fuc-(1->3)]-beta-D-GlcNAc derivative + GDP + H(+) [RHEA:77191]
  alpha-D-galactosyl-(1->3)-beta-D-galactosyl-(1->4)-N-acetyl-beta-D-glucosaminyl-(1->3)-beta-D-galactosyl-(1->4)-beta-D-glucosyl-(1<->1')-ceramide + GDP-beta-L-fucose = a neolactoside IV(3)-alpha-Gal,III(3)-alpha-Fuc-nLc4Cer + GDP + H(+) [RHEA:48380]
  alpha-N-glycoloylneuraminosyl-(2->3)-beta-D-galactosyl-(1->4)-N-acetyl-beta-D-glucosaminyl-(1->3)-beta-D-galactosyl-(1->4)-N-acetyl-beta-D-glucosaminyl-(1->3)-beta-D-galactosyl-(1->4)-beta-D-glucosyl-(1<->1')-ceramide + GDP-beta-L-fucose = alpha-N-glycoloylneuraminosyl-(2->3)-beta-D-galactosyl-(1->4)-N-acetyl-beta-D-glucosaminyl-(1->3)-beta-D-galactosyl-(1->4)-[alpha-L-fucosyl-(1->3)]-N-acetyl-beta-D-glucosaminyl-(1->3)-beta-D-galactosyl-(1->4)-beta-D-glucosyl-(1<->1')-ceramide + GDP + H(+) [RHEA:48388]
  beta-D-Gal-(1->4)-beta-D-GlcNAc-(1->3)-beta-D-Gal-(1->4)-D-Glc + GDP-beta-L-fucose = beta-D-Gal-(1->4)-[alpha-L-Fuc-(1->3)]-beta-D-GlcNAc-(1->3)-beta-D-Gal-(1->4)-D-Glc + GDP + H(+) [RHEA:77187]
Member: 4-galactosyl-N-acetylglucosaminide 3-alpha-L-fucosyltransferase (EC 2.4.1.152); 3-galactosyl-N-acetylglucosaminide 4-alpha-L-fucosyltransferase (EC 2.4.1.65). Genes: Fut6 (SAGSER_R12436, A0A7L2H3Z3)
  an N-acetyl-alpha-neuraminyl-(2->3)-beta-D-galactosyl-(1->4)-N-acetyl-beta-D-glucosaminyl derivative + GDP-beta-L-fucose = an alpha-Neu5Ac-(2->3)-beta-D-Gal-(1->4)-[alpha-L-Fuc-(1->3)]-beta-D-GlcNAc derivative + GDP + H(+) [RHEA:56076]
  a beta-D-galactosyl-(1->4)-N-acetyl-beta-D-glucosaminyl derivative + GDP-beta-L-fucose = a beta-D-galactosyl-(1->4)-[alpha-L-fucosyl-(1->3)]-N-acetyl-beta-D-glucosaminyl derivative + GDP + H(+) [RHEA:14257]
  an alpha-Neu5Ac-(2->3)-beta-D-Gal-(1->4)-beta-D-GlcNAc-(1->3)-beta-D-Gal-(1->4)-[alpha-L-Fuc-(1->3)]-beta-D-GlcNAc derivative + GDP-beta-L-fucose = an alpha-Neu5Ac-(2->3)-beta-D-Gal-(1->4)-[alpha-L-Fuc-(1->3)]-beta-D-GlcNAc-(1->3)-beta-D-Gal-(1->4)-[alpha-L-Fuc-(1->3)]-beta-D-GlcNAc derivative + GDP + H(+) [RHEA:52864]
  beta-D-galactosyl-(1->4)-N-acetyl-D-glucosamine + GDP-beta-L-fucose = beta-D-galactosyl-(1->4)-[alpha-L-fucosyl-(1->3)]-N-acetyl-D-glucosamine + GDP + H(+) [RHEA:62824]
  a beta-D-galactosyl-(1->3)-N-acetyl-beta-D-glucosaminyl derivative + GDP-beta-L-fucose = a beta-D-galactosyl-(1->3)-[alpha-L-fucosyl-(1->4)]-N-acetyl-beta-D-glucosaminyl derivative + GDP + H(+) [RHEA:23628]
  an alpha-Neu5Ac-(2->3)-beta-D-Gal-(1->3)-D-GlcNAc derivative + GDP-beta-L-fucose = an alpha-Neu5Ac-(2->3)-beta-D-Gal-(1->3)-[alpha-L-Fuc-(1->4)]-beta-D-GlcNAc derivative + GDP + H(+) [RHEA:62904]
Member: peptide-O-fucosyltransferase (EC 2.4.1.221). Genes: Pofut1 (SAGSER_R04131, A0A7L2HZG3), Fut11 (SAGSER_R01503, A0A7L2I2P8)
  L-seryl-[protein] + GDP-beta-L-fucose = 3-O-(alpha-L-fucosyl)-L-seryl-[protein] + GDP + H(+) [RHEA:63644]
  L-threonyl-[protein] + GDP-beta-L-fucose = 3-O-(alpha-L-fucosyl)-L-threonyl-[protein] + GDP + H(+) [RHEA:70491]
Member: peptide-O-fucosyltransferase (EC 2.4.1.221). Genes: Fut10 (SAGSER_R10550, A0A7L2HX44)
  L-threonyl-[protein] + GDP-beta-L-fucose = 3-O-(alpha-L-fucosyl)-L-threonyl-[protein] + GDP + H(+) [RHEA:70491]
  L-seryl-[protein] + GDP-beta-L-fucose = 3-O-(alpha-L-fucosyl)-L-seryl-[protein] + GDP + H(+) [RHEA:63644]
Member: polyprenal reductase (EC 1.3.1.94); 3-oxo-5alpha-steroid 4-dehydrogenase (NADP(+)) (EC 1.3.1.22). Genes: Srd5a3 (SAGSER_R07355, A0A7L2HBS0)
  a di-trans,poly-cis-dolichal + NADP(+) = a di-trans,poly-cis-polyprenal + NADPH + H(+) [RHEA:80727]
  androst-4-ene-3,17-dione + NADPH + H(+) = 5alpha-androstan-3,17-dione + NADP(+) [RHEA:50816]
  17beta-hydroxy-5alpha-androstan-3-one + NADP(+) = testosterone + NADPH + H(+) [RHEA:50820]
  a 3-oxo-5alpha-steroid + NADP(+) = a 3-oxo-Delta(4)-steroid + NADPH + H(+) [RHEA:54384]
Other members. Genes: Pomt2 (SAGSER_R08374, A0A7L2H1T8), Dpm3 (SAGSER_R14524, A0A7L2HEB6), Galnt1 (SAGSER_R03329, A0A7L2HHQ2), Ext1 (SAGSER_R03938, A0A7L2HI05), Magt1 (SAGSER_R09090, A0A7L2HI30), Rpn2 (SAGSER_R10923, A0A7L2HJG9), Galnt13 (SAGSER_R00180, A0A7L2HKA2), B4galt3_1 (SAGSER_R06897, A0A7L2HLU3), Ostc (SAGSER_R00738, A0A7L2HND5), Dpm2 (SAGSER_R01472, A0A7L2HP87), Tmtc2 (SAGSER_R01307, A0A7L2HT21), Galnt4 (SAGSER_R13736, A0A7L2HTM0), Dad1 (SAGSER_R08041, A0A7L2HTU5), Ddost_1 (SAGSER_R13806, A0A7L2HX60), Alg9 (SAGSER_R01918, A0A7L2HXU4), Ddost_0 (SAGSER_R06988, A0A7L2HYJ7), Galnt17 (SAGSER_R12946, A0A7L2HZJ7), Tmtc4 (SAGSER_R07935, A0A7L2I2Y3), Rpn1 (SAGSER_R11874, A0A7L2I354)
